L-serine biosynthesis in Thermomonas fusca

Class: Amino-acid biosynthesis. Proteins placed by automatic annotation (unreviewed entries).

Sub-pathway: L-serine from 3-phospho-D-glycerate
Step 1 of 3: phosphoglycerate dehydrogenase (EC 1.1.1.95); 2-oxoglutarate reductase (EC 1.1.1.399). Genes: serA (E5S66_09635, A0A5R9PCK9)
  (2R)-3-phosphoglycerate + NAD(+) = 3-phosphooxypyruvate + NADH + H(+) [RHEA:12641]
  (R)-2-hydroxyglutarate + NAD(+) = 2-oxoglutarate + NADH + H(+) [RHEA:49612]
Step 2 of 3: phosphoserine transaminase (EC 2.6.1.52). Genes: serC (E5S66_10345, A0A5R9PCT1)
  O-phospho-L-serine + 2-oxoglutarate = 3-phosphooxypyruvate + L-glutamate [RHEA:14329]
  4-(phosphooxy)-L-threonine + 2-oxoglutarate = (R)-3-hydroxy-2-oxo-4-phosphooxybutanoate + L-glutamate [RHEA:16573]
